Hydrogen sulfide biosynthesis in Corallococcus sicarius

Class: Sulfur metabolism. Proteins placed by automatic annotation (unreviewed entries).

Sub-pathway: sulfite from sulfate
Step 2 of 3: adenylyl-sulfate kinase (EC 2.7.1.25). Genes: cysC (D7X12_17380, A0A3A8NBN8), cysC (D7X12_00300, A0A3A8NWF5)
  adenosine 5'-phosphosulfate + ATP = 3'-phosphoadenylyl sulfate + ADP + H(+) [RHEA:24152]
